KBase model GCF_000022305.1: Alanine, aspartate and glutamate metabolism
Organism: [Acidovorax] ebreus TPSY
13 reactions and 19 genes.
The model file names no subsystems; reactions are grouped by the subsystem or pathway that their identifiers have in BiGG, VMH, KEGG or MetaCyc, so a group may be only a fragment of its pathway.

1. (S)-1-pyrroline-5-carboxylate:NAD+ oxidoreductase, EC 1.5.1.12
   2 H2O + NAD + 1-Pyrroline-5-carboxylate ⇌ NADH + L-Glutamate + H+  (cytosol)
   Genes: DTPSY_RS07155

2. L-glutamine:D-fructose-6-phosphate isomerase (deaminating), EC 2.6.1.16
   L-Glutamine + D-fructose-6-phosphate ⇌ L-Glutamate + D-Glucosamine phosphate  (cytosol)
   Genes: DTPSY_RS03070

3. L-Glutamate:NAD+ oxidoreductase (deaminating), EC 1.4.1.2, 1.4.1.3, 1.4.1.4
   H2O + NAD + L-Glutamate ⇌ NADH + NH3 + 2-Oxoglutarate + H+  (cytosol)
   Genes: DTPSY_RS00755

4. L-Glutamate:NADP+ oxidoreductase (deaminating), EC 1.4.1.3, 1.4.1.4
   H2O + NADP + L-Glutamate ⇌ NADPH + NH3 + 2-Oxoglutarate + H+  (cytosol)
   Genes: DTPSY_RS04435 and DTPSY_RS07315 and DTPSY_RS00755

5. L-Aspartate:2-oxoglutarate aminotransferase, EC 2.6.1.1
   2-Oxoglutarate + L-Aspartate ⇌ L-Glutamate + Oxaloacetate  (cytosol)
   Genes: DTPSY_RS08640 and DTPSY_RS00555 and DTPSY_RS15610 and DTPSY_RS12830

6. L-Glutamate:ammonia ligase (ADP-forming), EC 6.3.1.2
   ATP + NH3 + L-Glutamate → ADP + Phosphate + L-Glutamine + H+  (cytosol)
   Genes: DTPSY_RS05545

7. L-Glutamine amidohydrolase, EC 3.5.1.2, 3.5.1.38, 6.3.5.4
   H2O + L-Glutamine → NH3 + L-Glutamate  (cytosol)
   Genes: DTPSY_RS09850

8. L-Glutamate:NADP+ oxidoreductase (transaminating), EC 1.4.1.13
   NADP + 2 L-Glutamate ⇌ NADPH + 2-Oxoglutarate + L-Glutamine + H+  (cytosol)
   Genes: DTPSY_RS03505 and DTPSY_RS03500

9. L-Asparagine amidohydrolase, EC 3.5.1.1, 3.5.1.38
   H2O + L-Asparagine ⇌ NH3 + L-Aspartate  (cytosol)
   Genes: DTPSY_RS07770 and DTPSY_RS15715

10. L-Aspartic acid:oxygen oxidoreductase (deaminating), EC 1.4.3.16, 1.4.3.2
   H2O + O2 + L-Aspartate → NH3 + H2O2 + Oxaloacetate  (cytosol)
   Genes: DTPSY_RS14105

11. L-Citrulline:L-aspartate ligase (AMP-forming), EC 6.3.4.5
   ATP + L-Aspartate + Citrulline ⇌ PPi + AMP + 2 H+ + L-Argininosuccinate  (cytosol)
   Genes: DTPSY_RS11195

12. 2-(Nomega-L-arginino)succinate arginine-lyase (fumarate-forming), EC 4.3.2.1
   L-Argininosuccinate ⇌ L-Arginine + Fumarate  (cytosol)
   Genes: DTPSY_RS13350

13. L-Aspartate ammonia-lyase, EC 3.5.1.38, 4.3.1.1
   L-Aspartate ⇌ NH3 + Fumarate  (cytosol)
   Genes: DTPSY_RS06850

Genes: DTPSY_RS14105, DTPSY_RS13350, DTPSY_RS03070, DTPSY_RS07155, DTPSY_RS00755, DTPSY_RS05545, DTPSY_RS09850, DTPSY_RS04435, DTPSY_RS07315, DTPSY_RS08640, DTPSY_RS00555, DTPSY_RS15610, DTPSY_RS12830, DTPSY_RS11195, DTPSY_RS03505, DTPSY_RS03500, DTPSY_RS07770, DTPSY_RS15715, DTPSY_RS06850